Amino sugar and nucleotide sugar metabolism - Fructilactobacillus myrtifloralis
KEGG pathway fmt00520
Organism: Fructilactobacillus myrtifloralis (Prokaryotes > Bacteria > Bacilli > Fructilactobacillus)
Genes are placed on KEGG's reference pathway by orthology. The organism may not use every step.
Only part of this genome's gene assignments is listed here.
Class: Metabolism > Glycan biosynthesis and metabolism

UDP-MurNAc biosynthesis, Fru-6P => UDP-MurNAc (module M00995, complete in this genome)
1. D-Fructose 6-phosphate => D-Glucosamine 6-phosphate. L-Glutamine + D-Fructose 6-phosphate <=> L-Glutamate + D-Glucosamine 6-phosphate (R00768, EC 2.6.1.16). Catalysed by glutamine---fructose-6-phosphate transaminase (isomerizing): glmS (M3M35_06760).
2. D-Glucosamine 6-phosphate <=> alpha-D-Glucosamine 1-phosphate. alpha-D-Glucosamine 1-phosphate <=> D-Glucosamine 6-phosphate (R02060, EC 5.4.2.10). Catalysed by phosphoglucosamine mutase: glmM (M3M35_06755).
3. alpha-D-Glucosamine 1-phosphate => N-Acetyl-alpha-D-glucosamine 1-phosphate. Acetyl-CoA + alpha-D-Glucosamine 1-phosphate <=> CoA + N-Acetyl-alpha-D-glucosamine 1-phosphate (R05332, EC 2.3.1.157). Catalysed by bifunctional UDP-N-acetylglucosamine pyrophosphorylase / glucosamine-1-phosphate N-acetyltransferase: glmU (M3M35_06080).
4. N-Acetyl-alpha-D-glucosamine 1-phosphate => UDP-N-acetyl-alpha-D-glucosamine. UTP + N-Acetyl-alpha-D-glucosamine 1-phosphate <=> Diphosphate + UDP-N-acetyl-alpha-D-glucosamine (R00416, EC 2.7.7.23). Catalysed by bifunctional UDP-N-acetylglucosamine pyrophosphorylase / glucosamine-1-phosphate N-acetyltransferase: glmU.
5. UDP-N-acetyl-alpha-D-glucosamine => UDP-N-acetyl-3-(1-carboxyvinyl)-D-glucosamine. Phosphoenolpyruvate + UDP-N-acetyl-alpha-D-glucosamine <=> UDP-N-acetyl-3-(1-carboxyvinyl)-D-glucosamine + Orthophosphate (R00660, EC 2.5.1.7). Catalysed by UDP-N-acetylglucosamine 1-carboxyvinyltransferase: M3M35_06115.
6. UDP-N-acetyl-3-(1-carboxyvinyl)-D-glucosamine => UDP-N-acetylmuramate. UDP-N-acetylmuramate + NAD+ <=> UDP-N-acetyl-3-(1-carboxyvinyl)-D-glucosamine + NADH + H+ (R03191, EC 1.3.1.98). Catalysed by UDP-N-acetylmuramate dehydrogenase: murB (M3M35_06735). Alternatively: UDP-N-acetylmuramate + NADP+ <=> UDP-N-acetyl-3-(1-carboxyvinyl)-D-glucosamine + NADPH + H+ (R03192, EC 1.3.1.98). Catalysed by UDP-N-acetylmuramate dehydrogenase: murB.

UDP-Glc biosynthesis, Glc => UDP-Glc (module M00549, complete in this genome)
1. alpha-D-Glucose => alpha-D-Glucose 6-phosphate. ATP + alpha-D-Glucose <=> ADP + alpha-D-Glucose 6-phosphate (R01786, EC 2.7.1.2). Catalysed by glucokinase: M3M35_00995.
2. alpha-D-Glucose 6-phosphate <=> D-Glucose 1-phosphate. D-Glucose 1-phosphate <=> alpha-D-Glucose 6-phosphate (R00959, EC 5.4.2.2). Catalysed by phosphoglucomutase: M3M35_05440.
3. D-Glucose 1-phosphate <=> UDP-glucose. UTP + D-Glucose 1-phosphate <=> Diphosphate + UDP-glucose (R00289, EC 2.7.7.9). Catalysed by UTP--glucose-1-phosphate uridylyltransferase: galU (M3M35_05255).

UDP-Galf biosynthesis, UDP-Glc => UDP-Galf (module M01004, complete in this genome)
1. UDP-glucose <=> UDP-alpha-D-galactose (R00291, EC 5.1.3.2). Catalysed by UDP-glucose 4-epimerase: galE (M3M35_05450).
2. UDP-alpha-D-galactose <=> UDP-alpha-D-galactofuranose (R00505, EC 5.4.99.9). Catalysed by UDP-galactopyranose mutase: glf (M3M35_05330).

Further reactions
* alpha-D-Glucose 6-phosphate <=> beta-D-Fructose 6-phosphate (R02740, EC 5.3.1.9). Catalysed by glucose-6-phosphate isomerase: M3M35_00025.
* alpha-D-Glucose 6-phosphate <=> D-Fructose 6-phosphate (R13199, EC 5.3.1.9). Catalysed by glucose-6-phosphate isomerase: M3M35_00025.
* UDP-L-arabinose <=> UDP-L-arabinofuranose (R09009, EC 5.4.99.9). Catalysed by UDP-galactopyranose mutase: glf.

Modules complete in this genome
* UDP-Glc biosynthesis, Glc => UDP-Glc (M00549)
* UDP-GlcNAc biosynthesis, prokaryotes, Fru-6P => UDP-GlcNAc (M00909)
* UDP-MurNAc biosynthesis, Fru-6P => UDP-MurNAc (M00995)
* UDP-Galf biosynthesis, UDP-Glc => UDP-Galf (M01004)
